AGORA2 Enterococcus gallinarum ERR2221329: Reactions with no subsystem
Organism: Enterococcus gallinarum ERR2221329
13 reactions and 12 genes.

1. ATP synthase (four protons for one ATP), EC 3.6.3.14
   ADP [cytosol] + 4 H+ [extracellular space] + phosphate [cytosol] → ATP [cytosol] + H2O [cytosol] + 3 H+ [cytosol]
   Genes: unknown gene and ERR2221329.contigs.RAST.CDS.1341 and ERR2221329.contigs.RAST.CDS.1343 and unknown genes and ERR2221329.contigs.RAST.CDS.1342 and ERR2221329.contigs.RAST.CDS.1345 and ERR2221329.contigs.RAST.CDS.1344
   MetaNetX MNXR81785

2. cytochrome oxidase bd (ubiquinol-8: 2 protons), EC 1.10.3.14
   2 H+ [cytosol] + 0.5 O2 [cytosol] + Ubiquinol-8 [cytosol] → H2O [cytosol] + 2 H+ [extracellular space] + Ubiquinone-8 [cytosol]
   Genes: (ERR2221329.contigs.RAST.CDS.1216 and ERR2221329.contigs.RAST.CDS.1217) or (unknown gene and ERR2221329.contigs.RAST.CDS.1219 and ERR2221329.contigs.RAST.CDS.1218 and unknown genes
   MetaNetX MNXR55178

3. frdo, EC 1.18.1.2
   Reduced ferredoxin + NADP+ → Oxidized ferredoxin + H+ + NADPH  (cytosol)

4. hydrogen:ferredoxin oxidoreductase, EC 1.12.7.2
   Reduced ferredoxin → Oxidized ferredoxin + Hydrogen  (cytosol)

5. hydrogenase (ubiquinone-8: 2 protons), EC 1.12.99.6
   Hydrogen [cytosol] + 2 H+ [cytosol] + Ubiquinone-8 [cytosol] → 2 H+ [extracellular space] + Ubiquinol-8 [cytosol]
   Genes: unknown genes and ERR2221329.contigs.RAST.CDS.1216 and unknown genes
   MetaNetX MNXR69266

6. NADH dehydrogenase (ubiquinone-8 ), EC 1.6.5.3
   H+ + NADH + Ubiquinone-8 → NAD+ + Ubiquinol-8  (cytosol)
   Genes: ERR2221329.contigs.RAST.CDS.1222 or ERR2221329.contigs.RAST.CDS.2870
   MetaNetX MNXR83430

7. NADH dehydrogenase (ubiquinone-8 & 3.5 protons), EC 1.6.5.3
   4.5 H+ [cytosol] + NADH [cytosol] + Ubiquinone-8 [cytosol] → 3.5 H+ [extracellular space] + NAD+ [cytosol] + Ubiquinol-8 [cytosol]
   Genes: ERR2221329.contigs.RAST.CDS.597
   MetaNetX MNXR83431

8. NADH dehydrogenase (demethylmenaquinone-8 & 2.8 protons), EC 1.6.5.3
   2-Demethylmenaquinone 8 [cytosol] + 3.8 H+ [cytosol] + NADH [cytosol] → 2-Demethylmenaquinol 8 [cytosol] + 2.8 H+ [extracellular space] + NAD+ [cytosol]
   Genes: ERR2221329.contigs.RAST.CDS.597
   MetaNetX MNXR69517

9. NADH dehydrogenase (demethylmenaquinone-8 & 0 protons), EC 1.6.5.3
   2-Demethylmenaquinone 8 + H+ + NADH → 2-Demethylmenaquinol 8 + NAD+  (cytosol)
   Genes: ERR2221329.contigs.RAST.CDS.2870 or ERR2221329.contigs.RAST.CDS.1222
   MetaNetX MNXR26765

10. cytochrome oxidase bd (menaquinol-8: 2 protons), EC 1.10.3.12
   2 H+ [cytosol] + Menaquinol 8 [cytosol] + 0.5 O2 [cytosol] → H2O [cytosol] + 2 H+ [extracellular space] + Menaquinone 8 [cytosol]
   Genes: ERR2221329.contigs.RAST.CDS.1216 or ERR2221329.contigs.RAST.CDS.1217
   MetaNetX MNXR68616

11. NADH dehydrogenase (menaquinone-8 & 0 protons), EC 1.6.5.3
   H+ + Menaquinone 8 + NADH → Menaquinol 8 + NAD+  (cytosol)
   Genes: ERR2221329.contigs.RAST.CDS.2870 or ERR2221329.contigs.RAST.CDS.1222
   MetaNetX MNXR83428

12. NADH dehydrogenase (menaquinone-8 & 2 protons), EC 1.6.5.3
   3 H+ [cytosol] + Menaquinone 8 [cytosol] + NADH [cytosol] → 2 H+ [extracellular space] + Menaquinol 8 [cytosol] + NAD+ [cytosol]
   Genes: ERR2221329.contigs.RAST.CDS.597
   MetaNetX MNXR69516

13. bio1
   0.0030965 10-Formyltetrahydrofolate + 0.0030965 2-Demethylmenaquinone 8 + 0.0030965 5-Methyltetrahydrofolate + 0.0030965 acyl carrier protein + 0.025011 Peptidoglycan polymer (n subunits) + 0.0030965 Adenosylcobalamin + 0.42793 L-alanine + 0.0030965 S-Adenosyl-L-methionine + 0.2467 L-arginine + 0.20083 L-asparagine + 0.20083 L-aspartate + 40.1102 ATP + 0.0030965 calcium(2+) + 0.0030965 Chloride + 0.010648 cardiolipin (tetraoctadecanoyl, n-C18:0) + 0.010648 cardiolipin (14-methyl-hexadecanoyl, anteiso-C17) + 0.010648 cardiolipin (15-methyl-hexadecanoyl, iso-C17) + 0.0030965 CoA + 0.0030965 Co2+ + 0.084104 CTP + 0.0030965 Cu2+ + 0.076147 L-cysteine + 0.019072 dATP + 0.012973 dCTP + 0.012973 dGTP + DNA replication + 0.019072 dTTP + 0.0030965 FAD + 0.0030965 Fe2+ + 0.0030965 Fe3+ + 0.21909 L-glutamine + 0.21909 L-glutamate + 0.50987 Glycine + 0.001806 glycerol teichoic acid (n=45), linked, unsubstituted + 0.001806 glycerol teichoic acid (n=45), linked, D-ala substituted + 0.001806 glycerol teichoic acid (n=45), linked, glucose substituted + 0.0030965 Reduced glutathione + 0.13541 GTP + 35.5403 H2O + 0.079264 L-histidine + 0.2418 L-isoleucine + 0.0030965 potassium + 0.37539 L-leucine + 0.28544 L-lysine + 0.1278 L-methionine + 0.0030965 magnesium + 0.0030965 Mn2+ + 0.0030965 Menaquinone 8 + 0.0030965 NAD+ + 0.0030965 NADP+ + 0.010648 phosphatidylethanolamine (dioctadecanoyl, n-C18:0) + 0.010648 Phosphatidylethanolamine (14-methyl-hexadecanoyl, anteiso-C17) + 0.010648 Phosphatidylethanolamine (15-methyl-hexadecanoyl, iso-C17) + 0.010648 Phosphatidylglycerol (dioctadecanoyl, n-C18:0) + 0.010648 Phosphatidylglycerol (14-methyl-hexadecanoyl, anteiso-C17) + 0.010648 Phosphatidylglycerol (15-methyl-hexadecanoyl, iso-C17) + 0.15452 L-phenylalanine + 0.0030965 Protoheme + 0.18435 L-proline + Protein biosynthesis + 0.0030965 Putrescine + 0.0030965 Pyridoxal 5-phosphate + 0.0030965 Ubiquinone-8 + 0.0030965 Riboflavin + RNA transcription + 0.17946 L-serine + 0.0030965 Siroheme + 0.0030965 sulfate + 0.0030965 Spermidine + 0.001885 minor teichoic acid (acetylgalactosamine glucose phosphate, n=30) + 0.0030965 5,6,7,8-Tetrahydrofolate + 0.0030965 Thiamine diphosphate + 0.21107 L-threonine + 0.047202 L-tryptophan + 0.12068 L-tyrosine + 0.025011 Undecaprenyl diphosphate + 0.090832 UTP + 0.35223 L-valine + 0.0030965 Zinc → 0.025011 Peptidoglycan polymer (n-1 subunits) + 40 ADP + 0.0030965 apoprotein + Produced biomass + 0.0030965 Cobinamide + 0.0030965 5,6-Dimethylbenzimidazole + 40 H+ + 39.9969 phosphate + 0.48461 Diphosphate  (cytosol)

Genes: ERR2221329.contigs.RAST.CDS.1341, ERR2221329.contigs.RAST.CDS.1343, ERR2221329.contigs.RAST.CDS.1342, ERR2221329.contigs.RAST.CDS.1345, ERR2221329.contigs.RAST.CDS.1344, ERR2221329.contigs.RAST.CDS.1216, ERR2221329.contigs.RAST.CDS.1217, ERR2221329.contigs.RAST.CDS.1219, ERR2221329.contigs.RAST.CDS.1218, ERR2221329.contigs.RAST.CDS.2870, ERR2221329.contigs.RAST.CDS.1222, ERR2221329.contigs.RAST.CDS.597